MapMan bin: Cellular respiration > oxidative phosphorylation > cytochrome c > CCM cytochrome c maturation system (system I) > CcmABC complex
Species: Brassica oleracea
Database: MapMan bin assignment (PLAZA 5.0)
Identifier: 2.4.4.2.1
Parent bin: Cellular respiration > oxidative phosphorylation > cytochrome c > CCM cytochrome c maturation system (system I)
Child terms with annotated genes: Cellular respiration > oxidative phosphorylation > cytochrome c > CCM cytochrome c maturation system (system I) > CcmABC complex > ATP-binding component CcmA (2); Cellular respiration > oxidative phosphorylation > cytochrome c > CCM cytochrome c maturation system (system I) > CcmABC complex > integral membrane component CcmB (1); Cellular respiration > oxidative phosphorylation > cytochrome c > CCM cytochrome c maturation system (system I) > CcmABC complex > component CcmC (3)

Cellular respiration > oxidative phosphorylation > cytochrome c > CCM cytochrome c maturation system (system I) > CcmABC complex > ATP-binding component CcmA (2):
- BolC1t03287H
- BolC9t54781H

Cellular respiration > oxidative phosphorylation > cytochrome c > CCM cytochrome c maturation system (system I) > CcmABC complex > integral membrane component CcmB (1):
- BolSC28t60354H

Cellular respiration > oxidative phosphorylation > cytochrome c > CCM cytochrome c maturation system (system I) > CcmABC complex > component CcmC (3):
BolSC28t60390H BolSC28t60422H BolSC28t60320H
